EMBL GEMs Humibacter albus DSM 18994: genome-scale metabolic model of Humibacter albus DSM 18994
Built automatically with CarveMe from the RefSeq genome (Machado et al. 2018, PMID 30192979).

The model has 1364 reactions, 1035 metabolites and 720 genes. Metabolites by compartment: cytosol 797, periplasm 123, extracellular space 115.
The model file names no subsystems; reactions are grouped by the subsystem or pathway that their identifiers have in BiGG, VMH, KEGG or MetaCyc, so a group may be only a fragment of its pathway.

Subsystems (reactions, genes):
- Exchange and demand reactions: 114, 0
- Cell Envelope Biosynthesis: 108, 43
- Cofactor and Prosthetic Group Biosynthesis: 103, 83
- Alternate Carbon Metabolism: 87, 74
- Transport, Inner Membrane: 78, 58
- Nucleotide Salvage Pathway: 78, 46
- Transport: 69, 67
- Glycerophospholipid metabolism: 61, 12
- Membrane Lipid Metabolism: 50, 11
- Lipopolysaccharide Biosynthesis / Recycling: 43, 10
- Inorganic Ion Transport and Metabolism: 31, 15
- Transport, Outer Membrane Porin: 26, 3
- Arginine and proline metabolism: 25, 23
- Transport, extracellular: 24, 16
- Glycolysis / Gluconeogenesis: 22, 39
- Valine, leucine, and isoleucine metabolism: 20, 17
- Purine and Pyrimidine Biosynthesis: 20, 22
- Tyrosine, Tryptophan, and Phenylalanine Metabolism: 20, 20
- Oxidative Phosphorylation: 17, 19
- Methionine Metabolism: 16, 13
- Reactions with no subsystem: 15, 7
- Citric Acid Cycle: 14, 20
- Histidine metabolism: 14, 13
- Threonine and Lysine Metabolism: 13, 15
- Glycine and Serine Metabolism: 12, 14
- Folate Metabolism: 12, 14
- Pyruvate metabolism: 11, 11
- Murein Recycling: 10, 4
- Pentose phosphate pathway: 10, 13
- Aromatic Compound degradation: 9, 1
- Membrane Metabolism: 9, 0
- Carbohydrates and related molecules: 8, 3
- 4 hydroxyphenylacetate catabolism: 7, 5
- Amino acids and related molecules: 7, 6
- Cysteine Metabolism: 7, 13
- Nitrogen metabolism: 7, 6
- Murein Biosynthesis: 6, 4
- Alanine and Aspartate Metabolism: 6, 7
- Lysine metabolism: 6, 4
- Aromatic Compounds Degradation, B Ketoadipate pathway: 6, 3
- Transport, Outer Membrane: 5, 1
- PHAs Metabolism: 4, 1
- Lipids: 4, 3
- Redox Metabolism: 4, 6
- Polyprenyl Metabolism: 4, 1
- Phosphate and sulfur: 4, 1
- Galactose metabolism: 4, 2
- Xylan Metabolism: 4, 2
- Glutamate metabolism: 4, 5
- Glyoxylate and dicarboxylate metabolism: 4, 4
- Glycine, serine, alanine, and threonine metabolism: 4, 3
- Fatty Acid Degradation: 3, 6
- Vitamins and Cofactor Biosynthesis: 3, 3
- Nucleotide Metabolism: 3, 3
- TCA cycle: 3, 5
- Amino Acid Metabolism: 3, 4
- Glycerolipid metabolism: 3, 5
- Aromatic Compounds Degradation, Toluene Pathway: 3, 2
- Fatty acid activation: 3, 4
- Fatty Acid Metabolism: 3, 1
- Fructose and mannose metabolism: 3, 4
- Membrane bioenergetics: 3, 3
- Mannan Metabolism: 3, 1
- Anaplerotic Reactions: 3, 4
- Glycolysis: 2, 2
- Aromatic Acid Breakdown: 2, 1
- Propanoate metabolism: 2, 3
- Purine metabolism: 2, 1
- Methylglyoxal Metabolism: 2, 6
- Glycine, serine and threonine metabolism: 2, 3
- Starch and sucrose metabolism: 2, 3
- Butanoate metabolism: 2, 2
- Other Amino Acid Metabolism: 2, 1
- Pyrimidine metabolism: 2, 1
- Folate biosynthesis: 2, 0
- Riboflavin metabolism: 2, 2
- Photosynthesis: 2, 0
- Glucan Metabolism: 2, 2
- Tyrosine metabolism: 2, 2
- Central Metabolism: 2, 5
- Sulfur metabolism: 2, 2
- Biomass and maintenance functions: 2, 3
- Gluconeogenesis: 2, 4
- Pentose and glucuronate interconversions: 2, 2
- Cofactor Metabolism: 2, 2
- Ubiquinone and other terpenoid-quinone biosynthesis: 1, 1
- Benzoate degradation: 1, 1
- Aminosugars metabolism: 1, 1
- IMP Biosynthesis: 1, 2
- Ubiquinone Biosynthesis: 1, 1
- Urea cycle/amino group metabolism: 1, 1
- ARG transport: 1, 1
- Alternate Carbon and Nitrogen source, Amines and Polyamines Metabolism: 1, 2
- Cellulose Metabolism: 1, 1
- UTP/CTP de novo Synthesis: 1, 1
- Valine, leucine and isoleucine degradation: 1, 0
- Fatty acid synthesis: 1, 0
- Methane metabolism: 1, 2
- One carbon pool by folate: 1, 2
- Putative Transporters: 1, 0
- Glyoxylate Metabolism: 1, 1
- Respiratory chain: 1, 0
- Laminarine Metabolism: 1, 2
- Inositol phosphate metabolism: 1, 1
- 1 2 Propanediol Catabolism: 1, 1
- Inositol Metabolism: 1, 2
- Nicotinate and nicotinamide metabolism: 1, 1
- Channel-type facilitator: 1, 1
- Other: 1, 0
- NAD Metabolism: 1, 0
- Arabinogalactan biosynthesis: 1, 0
- Photorespiration/Glyoxylate Degredation: 1, 0
- Respiration: 1, 1
- CoA Biosynthesis: 1, 1
- Alternate Carbon source: 1, 0
- Nucleotides: 1, 2
- Secondary transporters: 1, 0
- Alanine, aspartate and glutamate metabolism: 1, 1
- Oxidoreduction of electron transfer metabolites: 1, 1
- Cofactor and Prosthetic Group Metabolism: 1, 2
- Thiamine metabolism: 1, 0
- Tryptophan metabolism: 1, 3

Biomass reaction Biomass reaction: 0.000215957 10-Formyltetrahydrofolate + 0.497466 L-Alanine + 0.000215957 S-Adenosyl-L-methionine + 0.286451 L-Arginine + 0.233442 L-Asparagine + 0.233442 L-Aspartate + 52.4155 ATP + 0.00504062 Calcium + 0.00504062 Chloride + 0.000557809 Coenzyme A + 9.68419e-05 Co2+ + 0.129292 CTP + 0.000686609 Cu2+ + 0.0886878 L-Cysteine + 0.0253397 DATP + 0.0261638 DCTP + 0.0261638 DGTP + 0.0253397 DTTP + 0.000215957 Flavin adenine dinucleotide oxidized + 0.00650293 Fe2+ + 0.00756142 Fe3+ + 0.254849 L-Glutamine + 0.254849 L-Glutamate + 0.59329 Glycine + 0.208303 GTP + 47.0666 H2O + 0.0917461 L-Histidine + 0.281354 L-Isoleucine + 0.189029 Potassium + 0.436303 L-Leucine + 0.332324 L-Lysine + 0.148832 L-Methionine + 0.00840103 Magnesium + 0.000215957 5,10-Methylenetetrahydrofolate + 0.000669178 Mn2+ + 9.68419e-05 Menaquinol 8 + 0.00177318 Nicotinamide adenine dinucleotide + 0.000432883 Nicotinamide adenine dinucleotide phosphate + 0.179414 L-Phenylalanine + 0.214074 L-Proline + 0.000215957 Pyridoxal 5'-phosphate + 0.000215957 Riboflavin + 0.208977 L-Serine + 0.004201 Sulfate + 0.000215957 5,6,7,8-Tetrahydrofolate + 0.000215957 Thiamine diphosphate + 0.245675 L-Threonine + 0.0550478 L-Tryptophan + 0.133541 L-Tyrosine + 0.0968419 Undecaprenyl-diphospho-N-acetylmuramoyl-(N-acetylglucosamine)-L-ala-D-glu-meso-2,6-diaminopimeloyl-D-ala-D-ala + 0.139553 UTP + 0.409798 L-Valine + 0.000330231 Zinc => 52.2462 ADP + 52.2462 H+ + 52.242 Phosphate + 0.749462 Diphosphate